Coumarin biosynthesis (via 2-coumarate)

Organism: Quercus suber
Source: Plant Reactome R-QSU-1119284; GO: coumarin biosynthetic process (GO:0009805)

Inferred computationally, by protein orthology, from the curated rice pathway; names of forms and residue numbers follow that pathway's proteins.

Part of: Secondary metabolism

Steps:

(1) coumarinic acid-beta-D-glucoside+H2O->coumarinate+beta-D-glucose
Reaction: coumarinic acid-beta-D-glucoside + H2O => coumarinate + beta-D-glucose
Location: cytosol
Catalyst: Homologues of Os3bglu7 - beta-glucosidase (LOC_OS03G49600.1), beta-glucosidase activity (EC 3.2.1.21)
Where:
  coumarinic acid-beta-D-glucoside = 2-(beta-D-glucosyloxy)-cis-cinnamic acid
  coumarinate = 2-(beta-D-glucosyloxy)-cis-cinnamate
  beta-D-glucose = D-glucopyranose
  Homologues of Os3bglu7 - beta-glucosidase (LOC_OS03G49600.1) = any of LOC112037103, gene-CFP56_17499

Members (2): LOC112037103, gene-CFP56_17499